Organism: Ahniella affigens. Proteins placed by automatic annotation (unreviewed entries).

Sub-pathway: CoA from (R)-pantothenate
Step 1 of 5: pantothenate kinase (EC 2.7.1.33). Genes: C7S18_20695 (A0A2P1PX61)
  (R)-pantothenate + ATP = (R)-4'-phosphopantothenate + ADP + H(+) [RHEA:16373]
Step 3 of 5: phosphopantothenoylcysteine decarboxylase (EC 4.1.1.36); phosphopantothenate--cysteine ligase (CTP) (EC 6.3.2.5). Genes: coaBC (C7S18_20445, A0A2P1PX63)
  N-[(R)-4-phosphopantothenoyl]-L-cysteine + H(+) = (R)-4'-phosphopantetheine + CO2 [RHEA:16793]
  (R)-4'-phosphopantothenate + L-cysteine + CTP = N-[(R)-4-phosphopantothenoyl]-L-cysteine + CMP + diphosphate + H(+) [RHEA:19397]
Step 4 of 5: pantetheine-phosphate adenylyltransferase (EC 2.7.7.3). Genes: coaD (C7S18_03460, A0A2P1PN75)
  (R)-4'-phosphopantetheine + ATP + H(+) = 3'-dephospho-CoA + diphosphate [RHEA:19801]
Step 5 of 5: dephospho-CoA kinase (EC 2.7.1.24). Genes: coaE (C7S18_02720, A0A2P1PMV1)
  3'-dephospho-CoA + ATP = ADP + CoA + H(+) [RHEA:18245]

Pathway: coenzyme A biosynthesis (cofactor biosynthesis) in Ahniella affigens.
